A KEGG organism pathway
Organism: Naumovozyma dairenensis (Eukaryotes > Fungi > Ascomycetes > Saccharomycetes)
Derived from the reference map by orthology, which does not show that the pathway is active here.

## Interactions and regulation (reference wiring, genes placed by orthology)
Key: -> activation, -| inhibition, => induced expression, =| repressed expression, --- binding, -+- dissociation, ..> indirect effect, -/- lost interaction, ... state change.
NDAI0F02220 --- NDAI0C04380
NDAI0A07050 --- NDAI0J00290
NDAI0J00290 --- NDAI0J02120
NDAI0G05870 --- NDAI0E01930
NDAI0E01930 --- NDAI0E00890
NDAI0B05170 --- the complex of NDAI0J00290 + NDAI0J02120; NDAI0K02050
NDAI0F01130 --- NDAI0K02130
NDAI0D02290 --- NDAI0E00890

## Genes
NDAI0B04110 (NDAI_0B04110): hypothetical protein [K07941]
NDAI0C04800 (NDAI_0C04800): hypothetical protein [K00889; EC 2.7.1.68]
NDAI0E03450 (NDAI_0E03450): hypothetical protein [K00889; EC 2.7.1.68]
NDAI0B05150 (NDAI_0B05150): hypothetical protein [K01115; EC 3.1.4.4]
NDAI0B05990 (NDAI_0B05990): hypothetical protein [K04646]
NDAI0A05350 (NDAI_0A05350): hypothetical protein [K11824]
NDAI0I02070 (NDAI_0I02070): hypothetical protein [K11825]
NDAI0G02920 (NDAI_0G02920): hypothetical protein [K11826]
NDAI0D01430 (NDAI_0D01430): hypothetical protein [K11827]
NDAI0A04350 (NDAI_0A04350): hypothetical protein [K12562]
NDAI0D00610 (NDAI_0D00610): hypothetical protein [K12471]
NDAI0D03200 (NDAI_0D03200): hypothetical protein [K12471]
NDAI0J00930 (NDAI_0J00930): hypothetical protein [K12471]
NDAI0J00530 (NDAI_0J00530): hypothetical protein [K12472]
NDAI0B02460 (NDAI_0B02460): hypothetical protein [K10591; EC 2.3.2.26]
NDAI0D02710 (NDAI_0D02710): hypothetical protein [K23612]
NDAI0G02900 (NDAI_0G02900): hypothetical protein [K17260]
NDAI0A03970 (NDAI_0A03970): hypothetical protein [K18584]
NDAI0I01440 (NDAI_0I01440): hypothetical protein [K05757]
NDAI0I00150 (NDAI_0I00150): hypothetical protein [K05758]
NDAI0J02030 (NDAI_0J02030): hypothetical protein [K05756]
NDAI0C00270 (NDAI_0C00270): hypothetical protein [K05755]
NDAI0E04880 (NDAI_0E04880): hypothetical protein [K05754]
NDAI0A01600 (NDAI_0A01600): hypothetical protein [K03283]
NDAI0E04150 (NDAI_0E04150): hypothetical protein [K03283]
NDAI0F03620 (NDAI_0F03620): hypothetical protein [K03283]
NDAI0H00350 (NDAI_0H00350): hypothetical protein [K03283]
NDAI0H03900 (NDAI_0H03900): hypothetical protein [K03283]
NDAI0K02480 (NDAI_0K02480): hypothetical protein [K10364]
NDAI0F01050 (NDAI_0F01050): hypothetical protein [K18467]
NDAI0G05830 (NDAI_0G05830): hypothetical protein [K18466]
NDAI0A01010 (NDAI_0A01010): hypothetical protein [K18468]
NDAI0B00130 (NDAI_0B00130): hypothetical protein [K18468]
NDAI0A08720 (NDAI_0A08720): hypothetical protein [K17918]
NDAI0C05900 (NDAI_0C05900): hypothetical protein [K11839; EC 3.4.19.12]
NDAI0D00840 (NDAI_0D00840): hypothetical protein [K07897; EC 3.6.5.2]
NDAI0F01130 (NDAI_0F01130): hypothetical protein [K12182]
NDAI0K02130 (NDAI_0K02130): hypothetical protein [K04705]
NDAI0G04160 (NDAI_0G04160): hypothetical protein [K12183]
NDAI0D02290 (NDAI_0D02290): hypothetical protein [K12187]
NDAI0E02930 (NDAI_0E02930): hypothetical protein [K12184]
NDAI0B02190 (NDAI_0B02190): hypothetical protein [K12188]
NDAI0J02640 (NDAI_0J02640): hypothetical protein [K12190]
NDAI0D00430 (NDAI_0D00430): hypothetical protein [K12189]
NDAI0K02200 (NDAI_0K02200): hypothetical protein [K12195]
NDAI0E01930 (NDAI_0E01930): hypothetical protein [K12194]
NDAI0K01780 (NDAI_0K01780): hypothetical protein [K12193]
NDAI0K02050 (NDAI_0K02050): hypothetical protein [K12191]
NDAI0G05870 (NDAI_0G05870): hypothetical protein [K15053]
NDAI0J00290 (NDAI_0J00290): hypothetical protein [K12196]
NDAI0J02120 (NDAI_0J02120): hypothetical protein [K12199]
NDAI0B05170 (NDAI_0B05170): hypothetical protein [K12197]
NDAI0A07050 (NDAI_0A07050): hypothetical protein [K12198]
NDAI0F04170 (NDAI_0F04170): hypothetical protein [K19476]
NDAI0E00890 (NDAI_0E00890): hypothetical protein [K12200]
NDAI0A02920 (NDAI_0A02920): hypothetical protein [K17917]
NDAI0F00500 (NDAI_0F00500): hypothetical protein [K17917]
NDAI0D00180 (NDAI_0D00180): hypothetical protein [K04513]
NDAI0J00230 (NDAI_0J00230): hypothetical protein [K04513]
NDAI0B04980 (NDAI_0B04980): hypothetical protein [K07888]
NDAI0C04380 (NDAI_0C04380): hypothetical protein [K12481]
NDAI0F02220 (NDAI_0F02220): hypothetical protein [K12479]
NDAI0C02290 (NDAI_0C02290): hypothetical protein [K17919]
NDAI0G03340 (NDAI_0G03340): hypothetical protein [K07901]
NDAI0I02910 (NDAI_0I02910): hypothetical protein [K07905]
NDAI0C00480 (NDAI_0C00480): hypothetical protein [K10396; EC 5.6.1.3]
NDAI0C04820 (NDAI_0C04820): hypothetical protein [K04393]
NDAI0A02630 (NDAI_0A02630): hypothetical protein [K12486]
NDAI0G03440 (NDAI_0G03440): hypothetical protein [K12486]
NDAI0F04530 (NDAI_0F04530): hypothetical protein [K12488]
NDAI0H03880 (NDAI_0H03880): hypothetical protein [K12492]
NDAI0A01410 (NDAI_0A01410): hypothetical protein [K12493]
NDAI0A01230 (NDAI_0A01230): hypothetical protein [K18442]
NDAI0G00460 (NDAI_0G00460): hypothetical protein [K18443]
NDAI0G04900 (NDAI_0G04900): hypothetical protein [K18443]
NDAI0A02160 (NDAI_0A02160): hypothetical protein [K07937]
NDAI0A02910 (NDAI_0A02910): hypothetical protein [K07937]

The pathway described above: Endocytosis - Naumovozyma dairenensis
KEGG pathway ndi04144
Class: Cellular Processes > Transport and catabolism
